Protein biosynthesis > translation initiation > Pre-Initiation Complex (PIC) module > eIF2 Met-tRNA binding factor activity > eIF2-GDP recycling complex (eIF2B) > component eIF2B-alpha
Capsicum annuum, MapMan bin assignment (PLAZA 5.0)

Identifier: 17.4.1.2.3.1
Parent bin: Protein biosynthesis > translation initiation > Pre-Initiation Complex (PIC) module > eIF2 Met-tRNA binding factor activity > eIF2-GDP recycling complex (eIF2B)

Genes assigned to this bin (1):
- CAN.G1073.7
